Pathway: Sphingolipid metabolism - Monodelphis domestica (gray short-tailed opossum)
KEGG pathway mdo00600
Organism: Monodelphis domestica (gray short-tailed opossum) (Eukaryotes > Animals > Mammals > Didelphimorphia)
The steps and any description are KEGG's general ones. This genome's genes are matched to them by orthology.
Class: Metabolism > Lipid metabolism

Sphingosine biosynthesis (module M00099, complete in this genome):
(1) Palmitoyl-CoA => 3-Dehydrosphinganine. Palmitoyl-CoA + L-Serine <=> 3-Dehydrosphinganine + CoA + CO2 (R01281, EC 2.3.1.50). Catalysed by serine palmitoyltransferase: SPTLC2 (100022019), SPTLC3 (100031613), SPTLC1 (100027691).
(2) 3-Dehydrosphinganine => Sphinganine. Sphinganine + NADP+ <=> 3-Dehydrosphinganine + NADPH + H+ (R02978, EC 1.1.1.102). Catalysed by 3-dehydrosphinganine reductase: KDSR (100016602).
(3) Sphinganine => Dihydroceramide. Acyl-CoA + Sphinganine <=> CoA + Dihydroceramide (R06517, EC 2.3.1.291, 2.3.1.297, 2.3.1.298, 2.3.1.299). Catalysed by sphingoid base N-stearoyltransferase: CERS1 (100016686); sphingoid base N-palmitoyltransferase: CERS6 (100024030); very-long-chain ceramide synthase: 100025643, 100025667, 103092904, 103102488, 100025736, CERS2 (100014952), 100025505, 100025782, 100619489; very-long-chain ceramide synthase / ultra-long-chain ceramide synthase: CERS3 (100020588).
(4) Dihydroceramide => N-Acylsphingosine. Dihydroceramide + 2 Ferrocytochrome b5 + Oxygen + 2 H+ <=> N-Acylsphingosine + 2 Ferricytochrome b5 + 2 H2O (R06519, EC 1.14.19.17). Catalysed by sphingolipid 4-desaturase/C4-monooxygenase: DEGS1 (100018776), DEGS2 (100022759).
(5) N-Acylsphingosine => Sphingosine. N-Acylsphingosine + H2O <=> Fatty acid + Sphingosine (R01494, EC 3.5.1.23). Catalysed by alkaline ceramidase: ACER2 (100010255), ACER1 (100025621); acid ceramidase: ASAH1 (100021204); neutral ceramidase: ASAH2 (100022761).

Further reactions:
  Dihydroceramide => Sphinganine. Dihydroceramide + H2O <=> Fatty acid + Sphinganine (R06518, EC 3.5.1.23). Catalysed by dihydroceramidase: ACER3 (100027829); acid ceramidase: ASAH1; neutral ceramidase: ASAH2.
  Phytoceramide => Phytosphingosine. Phytoceramide + H2O <=> Fatty acid + Phytosphingosine (R06528, EC 3.5.1.23). Catalysed by acid ceramidase: ASAH1; neutral ceramidase: ASAH2.
  N-Acylsphingosine <=> Sphingomyelin. N-Acylsphingosine + Phosphatidylcholine <=> Sphingomyelin + 1,2-Diacyl-sn-glycerol (R08969, EC 2.7.8.27). Catalysed by sphingomyelin synthase / ceramide phosphoethanolamine synthase / phosphatidylethanolamine phospholipase C: SGMS2 (100011020).
  N-Acylsphingosine => Ceramide phosphoethanolamine. Phosphatidylethanolamine + N-Acylsphingosine <=> Ceramide phosphoethanolamine + 1,2-Diacyl-sn-glycerol (R13541, EC 2.7.8.48). Catalysed by sphingomyelin synthase / ceramide phosphoethanolamine synthase / phosphatidylethanolamine phospholipase C: SGMS2.
  Sphingosine => N-Acylsphingosine. Acyl-CoA + Sphingosine <=> CoA + N-Acylsphingosine (R01496, EC 2.3.1.291, 2.3.1.297, 2.3.1.298, 2.3.1.299). Catalysed by sphingoid base N-stearoyltransferase: CERS1; sphingoid base N-palmitoyltransferase: CERS6; very-long-chain ceramide synthase: 100025643, 100025667, 103092904, 103102488, 100025736, CERS2, 100025505, 100025782, 100619489; very-long-chain ceramide synthase / ultra-long-chain ceramide synthase: CERS3.

Modules complete in this genome:
  Lactosylceramide biosynthesis (M00066)
  Sphingosine biosynthesis (M00099)
  Sphingosine degradation (M00100)
  Sulfoglycolipids biosynthesis, ceramide/1-alkyl-2-acylglycerol => sulfatide/seminolipid (M00067)
  Ceramide biosynthesis (M00094)
